L-proline biosynthesis in Roseospira navarrensis

Class: Amino-acid biosynthesis. Proteins placed by automatic annotation (unreviewed entries).

Sub-pathway: L-glutamate 5-semialdehyde from L-glutamate
Step 1 of 2: glutamate 5-kinase (EC 2.7.2.11). Genes: proB (GHC57_02180, A0A7X2D387)
  L-glutamate + ATP = L-glutamyl 5-phosphate + ADP [RHEA:14877]
Step 2 of 2: glutamate-5-semialdehyde dehydrogenase (EC 1.2.1.41). Genes: proA (GHC57_18860, A0A7X2D536)
  L-glutamate 5-semialdehyde + phosphate + NADP(+) = L-glutamyl 5-phosphate + NADPH + H(+) [RHEA:19541]

Sub-pathway: L-proline from L-glutamate 5-semialdehyde
Step 1 of 1: pyrroline-5-carboxylate reductase (EC 1.5.1.2). Genes: proC (GHC57_15140, A0A7X2D3X5)
  L-proline + NADP(+) = (S)-1-pyrroline-5-carboxylate + NADPH + 2 H(+) [RHEA:14109]
  L-proline + NAD(+) = (S)-1-pyrroline-5-carboxylate + NADH + 2 H(+) [RHEA:14105]
